Arginine and proline metabolism - Cellulomonas sp. H30R-01
KEGG pathway celh00330
Organism: Cellulomonas sp. H30R-01 (Prokaryotes > Bacteria > Actinomycetota > Cellulomonas)
Projected from a reference pathway through KEGG orthologs, so not all of it need apply to this organism.
Class: Metabolism > Amino acid metabolism

Proline biosynthesis, glutamate => proline (module M00015, complete in this genome):
(1) L-Glutamate => L-Glutamyl 5-phosphate. ATP + L-Glutamate <=> ADP + L-Glutamyl 5-phosphate (R00239, EC 2.7.2.11). Catalysed by glutamate 5-kinase: GXP71_09275.
(2) L-Glutamyl 5-phosphate => L-Glutamate 5-semialdehyde. L-Glutamate 5-semialdehyde + Orthophosphate + NADP+ <=> L-Glutamyl 5-phosphate + NADPH + H+ (R03313, EC 1.2.1.41). Catalysed by glutamate-5-semialdehyde dehydrogenase: GXP71_09190.
(3) L-Glutamate 5-semialdehyde <=> (S)-1-Pyrroline-5-carboxylate. L-Glutamate 5-semialdehyde <=> (S)-1-Pyrroline-5-carboxylate + H2O (R03314). Non-enzymatic.
(4) (S)-1-Pyrroline-5-carboxylate <=> L-Proline. L-Proline + NADP+ <=> (S)-1-Pyrroline-5-carboxylate + NADPH + H+ (R01251, EC 1.5.1.2). Catalysed by pyrroline-5-carboxylate reductase: GXP71_12050.

Proline degradation, proline => glutamate (module M00970, complete in this genome):
(1) L-Proline => (S)-1-Pyrroline-5-carboxylate. L-Proline + Quinone <=> (S)-1-Pyrroline-5-carboxylate + Hydroquinone (R01253, EC 1.5.5.2). Catalysed by RHH-type transcriptional regulator, proline utilization regulon repressor / proline dehydrogenase / delta 1-pyrroline-5-carboxylate dehydrogenase: GXP71_09895.
(2) (S)-1-Pyrroline-5-carboxylate <=> L-Glutamate 5-semialdehyde. L-Glutamate 5-semialdehyde <=> (S)-1-Pyrroline-5-carboxylate + H2O (R03314). Non-enzymatic.
(3) L-Glutamate 5-semialdehyde => L-Glutamate. L-Glutamate 5-semialdehyde + NADP+ + H2O <=> L-Glutamate + NADPH + H+ (R13148, EC 1.2.1.88). Catalysed by RHH-type transcriptional regulator, proline utilization regulon repressor / proline dehydrogenase / delta 1-pyrroline-5-carboxylate dehydrogenase: GXP71_09895.

Proline metabolism (module M00972, partly present):
(1) L-Ornithine <=> L-Glutamate 5-semialdehyde. L-Ornithine + 2-Oxoglutarate <=> L-Glutamate 5-semialdehyde + L-Glutamate (R00667, EC 2.6.1.13). Catalysed by ornithine--oxo-acid transaminase: rocD (GXP71_12800).
(2) L-Glutamate 5-semialdehyde <=> (S)-1-Pyrroline-5-carboxylate. L-Glutamate 5-semialdehyde <=> (S)-1-Pyrroline-5-carboxylate + H2O (R03314). Non-enzymatic.
(3) (S)-1-Pyrroline-5-carboxylate <=> L-Proline. L-Proline + NAD+ <=> (S)-1-Pyrroline-5-carboxylate + NADH + H+ (R01248, EC 1.5.1.2). Catalysed by pyrroline-5-carboxylate reductase: GXP71_12050. Alternatively: Reaction R01251 (GXP71_12050), as in step 4 of module M00015.
(4) L-Proline => (S)-1-Pyrroline-5-carboxylate. Reaction R01253 (GXP71_09895), as in step 1 of module M00970.

Polyamine biosynthesis, arginine => ornithine => putrescine (module M00134, partly present):
(1) L-Arginine => L-Ornithine. L-Arginine + H2O <=> L-Ornithine + Urea (R00551, EC 3.5.3.1). Catalysed by arginase: GXP71_07525. Alternatively: L-Arginine + 2 H2O <=> L-Ornithine + CO2 + 2 Ammonia (R13308, EC 3.5.3.27). Catalysed by arginine dihydrolase: GXP71_12795.
(2) L-Ornithine => Putrescine. Reaction R00670. No gene is listed for this step.

Further reactions:
L-Glutamate 5-semialdehyde => L-Glutamate. L-Glutamate 5-semialdehyde + NAD+ + H2O <=> L-Glutamate + NADH + H+ (R00245, EC 1.2.1.88). Catalysed by RHH-type transcriptional regulator, proline utilization regulon repressor / proline dehydrogenase / delta 1-pyrroline-5-carboxylate dehydrogenase: GXP71_09895.
(S)-1-Pyrroline-5-carboxylate => L-Glutamate. (S)-1-Pyrroline-5-carboxylate + NAD+ + 2 H2O <=> L-Glutamate + NADH + H+ (R00707, EC 1.2.1.88). Catalysed by RHH-type transcriptional regulator, proline utilization regulon repressor / proline dehydrogenase / delta 1-pyrroline-5-carboxylate dehydrogenase: GXP71_09895.
L-1-Pyrroline-3-hydroxy-5-carboxylate => Hydroxyproline. Hydroxyproline + NAD+ <=> L-1-Pyrroline-3-hydroxy-5-carboxylate + NADH + H+ (R03291, EC 1.5.1.2). Catalysed by pyrroline-5-carboxylate reductase: GXP71_12050.
L-1-Pyrroline-3-hydroxy-5-carboxylate => Hydroxyproline. Hydroxyproline + NADP+ <=> L-1-Pyrroline-3-hydroxy-5-carboxylate + NADPH + H+ (R03293, EC 1.5.1.2). Catalysed by pyrroline-5-carboxylate reductase: GXP71_12050.
L-4-Hydroxyglutamate semialdehyde => L-erythro-4-Hydroxyglutamate. L-erythro-4-Hydroxyglutamate + NADH + H+ <=> L-4-Hydroxyglutamate semialdehyde + NAD+ + H2O (R05051, EC 1.2.1.88). Catalysed by RHH-type transcriptional regulator, proline utilization regulon repressor / proline dehydrogenase / delta 1-pyrroline-5-carboxylate dehydrogenase: GXP71_09895.
L-erythro-4-Hydroxyglutamate => (4R)-4-Hydroxy-2-oxoglutarate. L-erythro-4-Hydroxyglutamate + 2-Oxoglutarate <=> (4R)-4-Hydroxy-2-oxoglutarate + L-Glutamate (R05052, EC 2.6.1.1). Catalysed by aspartate aminotransferase: GXP71_11480.
L-1-Pyrroline-3-hydroxy-5-carboxylate => L-erythro-4-Hydroxyglutamate. L-1-Pyrroline-3-hydroxy-5-carboxylate + NAD+ + 2 H2O <=> L-erythro-4-Hydroxyglutamate + NADH + H+ (R04444, EC 1.2.1.88). Catalysed by RHH-type transcriptional regulator, proline utilization regulon repressor / proline dehydrogenase / delta 1-pyrroline-5-carboxylate dehydrogenase: GXP71_09895.
L-1-Pyrroline-3-hydroxy-5-carboxylate => L-erythro-4-Hydroxyglutamate. L-1-Pyrroline-3-hydroxy-5-carboxylate + NADP+ + 2 H2O <=> L-erythro-4-Hydroxyglutamate + NADPH + H+ (R04445, EC 1.2.1.88). Catalysed by RHH-type transcriptional regulator, proline utilization regulon repressor / proline dehydrogenase / delta 1-pyrroline-5-carboxylate dehydrogenase: GXP71_09895.

Modules complete in this genome:
Proline biosynthesis, glutamate => proline (M00015)
Proline degradation, proline => glutamate (M00970)
